MapMan bin: Cytoskeleton organisation > nuclear dynamics > nuclear movement > SUN-WIP cytoskeleton-nucleoskeleton-linker complex > outer nuclear envelope component WIP
Species: Amborella trichopoda
Database: MapMan bin assignment (PLAZA 5.0)
Identifier: 20.4.2.1.2
Parent bin: Cytoskeleton organisation > nuclear dynamics > nuclear movement > SUN-WIP cytoskeleton-nucleoskeleton-linker complex

Genes assigned to this bin (1):
- ATR0751G003
